Pentose phosphate pathway in Gleimia hominis UMB0859

Genome GCF_002871945.2 (Actinomycetota); 7 of 8 orthologous groups present.

- Zwf, Glucose-6-phosphate dehydrogenase (COG0364; EC 1.1.1.49): CJ187_RS02975 (WP_102215818.1, 512 aa)
- Pgl, 6-phosphogluconolactonase (COG0363; EC 3.1.1.31): CJ187_RS02325 (WP_102215927.1, 255 aa), CJ187_RS02965 (WP_102215820.1, 248 aa), CJ187_RS03205 (WP_102215783.1, 258 aa)
- Gnd, 6-phosphogluconate dehydrogenase (COG0362; EC 1.1.1.44): CJ187_RS07615 (WP_102216975.1, 485 aa)
- Rpe, Ribulose-5-phosphate 3-epimerase (COG0036; EC 5.1.3.1): CJ187_RS03255 (WP_102215776.1, 223 aa)
- RpiB, Ribose 5-phosphate isomerase B (COG0698; EC 5.3.1.6): CJ187_RS00090 (WP_102216595.1, 163 aa), CJ187_RS01760 (WP_102216021.1, 149 aa)
- TktA, Transketolase (COG0021; EC 2.2.1.1): CJ187_RS03200 (WP_102215784.1, 691 aa)
- TalB, Transaldolase (COG0176; EC 2.2.1.2): CJ187_RS03090 (WP_102215797.1, 368 aa), CJ187_RS07530 (WP_102216959.1, 360 aa)
Not found in this genome: RpiA (COG0120)
